Methylglyoxal degradation in Cucurbita moschata

Class: Secondary metabolite metabolism. Proteins placed by automatic annotation (unreviewed entries).

Sub-pathway: (R)-lactate from methylglyoxal
Step 1 of 2: lactoylglutathione lyase (EC 4.4.1.5). Genes: LOC111436412 (A0A6J1EP21), LOC111450284 (A0A6J1G2T5), LOC111452386 (A0A6J1GB14), LOC111453257 (A0A6J1GDS2)
  (R)-S-lactoylglutathione = methylglyoxal + glutathione [RHEA:19069]
